Ubiquinone biosynthesis in Lentinula edodes

Class: Cofactor biosynthesis. Proteins placed by automatic annotation (unreviewed entries).

Member: 4-hydroxybenzoate polyprenyltransferase (EC 2.5.1.39). Genes: LENED_001547 (A0A1Q3DYI0), LENED_002589 (A0A1Q3E1E2), LENED_002588 (A0A1Q3E1I3)
  an all-trans-polyprenyl diphosphate + 4-hydroxybenzoate = a 4-hydroxy-3-(all-trans-polyprenyl)benzoate + diphosphate [RHEA:44504]
Member: 3-demethoxyubiquinol 3-hydroxylase (EC 1.14.99.60). Genes: COQ7 (LENED_003572, A0A1Q3E3W8)
  a 5-methoxy-2-methyl-3-(all-trans-polyprenyl)benzene-1,4-diol + AH2 + O2 = a 3-demethylubiquinol + A + H2O [RHEA:50908]
Member: 4-hydroxy-3-methoxy-5-polyprenylbenzoate decarboxylase (EC 4.1.1.130). Genes: COQ4 (LENED_000860, A0A1Q3DWM8), COQ4 (LENED_000859, A0A1Q3DX41)
  a 4-hydroxy-3-methoxy-5-(all-trans-polyprenyl)benzoate + H(+) = a 2-methoxy-6-(all-trans-polyprenyl)phenol + CO2 [RHEA:81179]
